# Multi-process regulation > RAM (Regulation of Ace2 and Morphogenesis) signalling

Organism: Zea mays
Source: MapMan bin assignment (PLAZA 5.0)

Multi-process regulation > RAM (Regulation of Ace2 and Morphogenesis) signalling > protein kinase component (NDR) (7):
- LOC100193886 (AGC (cAMP-dependent cGMP-dependent and protein kinase C) kinase family protein)
- LOC103630587 (serine/threonine-protein kinase tricorner-like)
- LOC100279227 (Putative AGC protein kinase family protein)
- LOC100280360 (putative AGC protein kinase family protein)
- LOC100285373 (uncharacterized LOC100285373)
- LOC100381537 (putative AGC protein kinase family protein)
- LOC100382815 (uncharacterized LOC100382815)

Multi-process regulation > RAM (Regulation of Ace2 and Morphogenesis) signalling > NDR-activator component (MOB1/2) (6):
LOC100282811, Zm00001eb019660, LOC100502388, LOC100216706, LOC103653992, LOC100384341

Multi-process regulation > RAM (Regulation of Ace2 and Morphogenesis) signalling > protein kinase component (SIK1) (1):
LOC103644020

Multi-process regulation > RAM (Regulation of Ace2 and Morphogenesis) signalling > scaffold component (MO25) (5):
- LOC100283172 (protein Mo25)
- LOC100285496 (Mo25 superfamily protein)
- LOC100382399 (Putative MO25-like protein)
- LOC100283342 (protein Mo25)
- Zm00001eb107980

Multi-process regulation > RAM (Regulation of Ace2 and Morphogenesis) signalling > scaffold component (FRY) (1):
LOC100278485

Identifier: 27.12
Parent bin: Multi-process regulation
Child terms with annotated genes: Multi-process regulation > RAM (Regulation of Ace2 and Morphogenesis) signalling > protein kinase component (NDR) (7); Multi-process regulation > RAM (Regulation of Ace2 and Morphogenesis) signalling > NDR-activator component (MOB1/2) (6); Multi-process regulation > RAM (Regulation of Ace2 and Morphogenesis) signalling > protein kinase component (SIK1) (1); Multi-process regulation > RAM (Regulation of Ace2 and Morphogenesis) signalling > scaffold component (MO25) (5); Multi-process regulation > RAM (Regulation of Ace2 and Morphogenesis) signalling > scaffold component (FRY) (1)
